# Amino acid metabolism > biosynthesis > aspartate family > aspartate-derived amino acids > threonine

Organism: Sorghum bicolor
Source: MapMan bin assignment (PLAZA 5.0)

Amino acid metabolism > biosynthesis > aspartate family > aspartate-derived amino acids > threonine > threonine synthase (2):
LOC8061103, LOC8063100

Identifier: 4.1.2.2.7
Parent bin: Amino acid metabolism > biosynthesis > aspartate family > aspartate-derived amino acids
Child terms with annotated genes: Amino acid metabolism > biosynthesis > aspartate family > aspartate-derived amino acids > threonine > threonine synthase (2)
